One subsystem of EMBL GEMs Streptomyces clavuligerus F613 1, a genome-scale metabolic model of Streptomyces clavuligerus F613 1: 5 reactions and 3 genes.
The model file names no subsystems; reactions are grouped by the subsystem or pathway that their identifiers have in BiGG, VMH, KEGG or MetaCyc, so a group may be only a fragment of its pathway.

1. 3-hydroxyacyl-CoA dehydratase (3-hydroxyisobutyryl-CoA) (mitochondria), EC 4.2.1.17
   H2O + 2-Methylprop-2-enoyl-CoA -> (S)-3-Hydroxyisobutyryl-CoA  (cytosol)

2. 2 Methylprop 2 enoyl CoA  2 Methylbut 2 enoyl CoA, EC 4.2.1.17
   H2O + Trans-2-Methylbut-2-enoyl-CoA <-> (S)-3-Hydroxy-2-methylbutyryl-CoA  (cytosol)
   Genes: CRV15_RS09295 [WP_003961616_1]

3. 3 hydroxyacyl CoA dehydrogenase  2 Methylacetoacetyl CoA, EC 1.1.1.35
   Nicotinamide adenine dinucleotide + (S)-3-Hydroxy-2-methylbutyryl-CoA <-> H+ + Nicotinamide adenine dinucleotide - reduced + 2-Methyl-3-acetoacetyl-CoA  (cytosol)

4. 2-Methylacetyl-CoA thiolase, EC 2.3.1.9
   Coenzyme A + 2-Methyl-3-acetoacetyl-CoA -> Acetyl-CoA + Propanoyl-CoA  (cytosol)
   Genes: CRV15_RS17460 [WP_003957436_1] or CRV15_RS20580 [WP_009996070_1]

5. 2-oxoisovalerate dehydrogenase (acylating; 3-methyl-2-oxopentanoate), EC 1.2.1.25
   (S)-3-Methyl-2-oxopentanoate + Coenzyme A + Nicotinamide adenine dinucleotide -> CO2 + Nicotinamide adenine dinucleotide - reduced + 2-Methylbutanoyl-CoA  (cytosol)

Subsystem: Valine, leucine and isoleucine degradation